16bestgem Fistulifera solaris: docosahexaenoate biosynthesis IV (4-desaturase, mammals)
Organism: Fistulifera solaris
3 reactions and 10 genes.

1. 17beta-estradiol 17-dehydrogenase / very-long-chain 3-oxoacyl-CoA reductase
   (5Z,8Z,11Z,14Z,17Z)-3-oxodocosapentaenoyl-CoA + NAD(P)H + H+ -> (3R,5Z,8Z,11Z,14Z,17Z)-3-hydroxydocosapentaenoyl-CoA + NAD(P)+  (cytosol)
   Genes: (FisN_12Hh227 and FisN_12Lh227) or (FisN_18Hh181 and FisN_18Lh181)

2. very-long-chain (3R)-3-hydroxyacyl-CoA dehydratase
   (3R,5Z,8Z,11Z,14Z,17Z)-3-hydroxydocosapentaenoyl-CoA -> (2E,7Z,10Z,13Z,16Z,19Z)-docosahexaenoyl-CoA + H2O  (cytosol)
   Genes: (FisN_5Lh369) or (FisN_5Hh369)

3. RXN-13445
   (2E,7Z,10Z,13Z,16Z,19Z)-docosahexaenoyl-CoA + a reduced two electron carrier -> (7Z,10Z,13Z,16Z,19Z)-docosapentaenoyl-CoA + an oxidized electron carrier  (cytosol)
   Genes: (FisN_10Lh098 and FisN_10Hh098) or (FisN_1Lh541 and FisN_1Hh541)

Genes: FisN_12Hh227, FisN_12Lh227, FisN_18Hh181, FisN_18Lh181, FisN_5Lh369, FisN_5Hh369, FisN_10Lh098, FisN_10Hh098, FisN_1Lh541, FisN_1Hh541